Glycogen biosynthesis in Lentzea albida

Class: Glycan biosynthesis. Proteins placed by automatic annotation (unreviewed entries).

Member: glucose-1-phosphate adenylyltransferase (EC 2.7.7.27). Genes: glgC (SAMN04488000_101938, A0A1H9CIF2)
  alpha-D-glucose 1-phosphate + ATP + H(+) = ADP-alpha-D-glucose + diphosphate [RHEA:12120]
Member: maltokinase (EC 2.7.1.175). Genes: SAMN04488000_1222 (A0A1H9WDN2)
  D-maltose + ATP = alpha-maltose 1-phosphate + ADP + H(+) [RHEA:31915]
Other members. Genes: glgB (SAMN04488000_1133, A0A1H9SVU9), SAMN04488000_1132 (A0A1H9SW22)
